D-alanine biosynthesis in Psychroflexus gondwanensis ACAM 44

Class: Amino-acid biosynthesis. Proteins placed by automatic annotation (unreviewed entries).

Sub-pathway: D-alanine from L-alanine
Step 1 of 1: alanine racemase (EC 5.1.1.1). Genes: pgond44_13307 (N1WSG6)
  L-alanine = D-alanine [RHEA:20249]
